Organism: Albidovulum inexpectatum. Proteins placed by automatic annotation (unreviewed entries).

Member: molybdopterin synthase (EC 2.8.1.12). Genes: LV82_01854 (A0A2S5JGT1)
  2 [molybdopterin-synthase sulfur-carrier protein]-C-terminal-Gly-aminoethanethioate + cyclic pyranopterin phosphate + H2O = molybdopterin + 2 [molybdopterin-synthase sulfur-carrier protein]-C-terminal Gly-Gly + 2 H(+) [RHEA:26333]
Member: molybdopterin molybdotransferase (EC 2.10.1.1). Genes: LV82_01844 (A0A2S5JGS3), LV82_00903 (A0A2S5JJW9)
  adenylyl-molybdopterin + molybdate = Mo-molybdopterin + AMP + H(+) [RHEA:35047]
Member: GTP 3',8-cyclase (EC 4.1.99.22). Genes: moaA (LV82_01052, A0A2S5JKR2)
  GTP + AH2 + S-adenosyl-L-methionine = (8S)-3',8-cyclo-7,8-dihydroguanosine 5'-triphosphate + 5'-deoxyadenosine + L-methionine + A + H(+) [RHEA:49576]
Member: cyclic pyranopterin monophosphate synthase (EC 4.6.1.17). Genes: moaC (LV82_00902, A0A2S5JJQ4)
  (8S)-3',8-cyclo-7,8-dihydroguanosine 5'-triphosphate = cyclic pyranopterin phosphate + diphosphate [RHEA:49580]
Other members. Genes: LV82_01843 (A0A2S5JG72), LV82_01114 (A0A2S5JII6)

Pathway: molybdopterin biosynthesis (cofactor biosynthesis) in Albidovulum inexpectatum.
